Hexose metabolism in Haemonchus placei

Class: Carbohydrate metabolism. Proteins placed by automatic annotation (unreviewed entries).

Member: hexokinase (EC 2.7.1.1); glucokinase (EC 2.7.1.2). Genes: HPLM_LOCUS8240 (A0A0N4WCK2), HPLM_LOCUS1632 (A0A3P7STX4)
  D-glucose + ATP = D-glucose 6-phosphate + ADP + H(+) [RHEA:17825]
  a D-hexose + ATP = a D-hexose 6-phosphate + ADP + H(+) [RHEA:22740]
Member: hexokinase (EC 2.7.1.1); glucokinase (EC 2.7.1.2). Genes: HPLM_LOCUS10922 (A0A0N4WIX1), HPLM_LOCUS18345 (A0A0N4X1Y7), HPLM_LOCUS8239 (A0A158QMD8), HPLM_LOCUS12518 (A0A158QPE6), HPLM_LOCUS16380 (A0A3P7WG56)
  D-glucose + ATP = D-glucose 6-phosphate + ADP + H(+) [RHEA:17825]
  a D-hexose + ATP = a D-hexose 6-phosphate + ADP + H(+) [RHEA:22740]
  D-fructose + ATP = D-fructose 6-phosphate + ADP + H(+) [RHEA:16125]
Member: hexokinase (EC 2.7.1.1); glucokinase (EC 2.7.1.2). Genes: HPLM_LOCUS10923 (A0A0N4WIX2)
  D-glucose + ATP = D-glucose 6-phosphate + ADP + H(+) [RHEA:17825]
  a D-hexose + ATP = a D-hexose 6-phosphate + ADP + H(+) [RHEA:22740]
  D-fructose + ATP = D-fructose 6-phosphate + ADP + H(+) [RHEA:16125]
  D-mannose + ATP = D-mannose 6-phosphate + ADP + H(+) [RHEA:11028]
